Protein modification > methylation > type-II arginine N-methyltransferase (PRMT7)
Fragaria vesca, MapMan bin assignment (PLAZA 5.0)

Identifier: 18.10.3
Parent bin: Protein modification > methylation

Genes assigned to this bin (1):
- FvH4_5g18820
